AMP biosynthesis via de novo pathway in Clostridium acidisoli DSM 12555

Class: Purine metabolism. Proteins placed by automatic annotation (unreviewed entries).

Sub-pathway: AMP from IMP
Step 1 of 2: adenylosuccinate synthase (EC 6.3.4.4). Genes: purA (SAMN02745134_02969, A0A1W1XSL5)
  IMP + L-aspartate + GTP = N(6)-(1,2-dicarboxyethyl)-AMP + GDP + phosphate + 2 H(+) [RHEA:15753]
Step 2 of 2: adenylosuccinate lyase (EC 4.3.2.2). Genes: SAMN02745134_01436 (A0A1W1XDM2)
  N(6)-(1,2-dicarboxyethyl)-AMP = fumarate + AMP [RHEA:16853]
  (2S)-2-[5-amino-1-(5-phospho-beta-D-ribosyl)imidazole-4-carboxamido]succinate = 5-amino-1-(5-phospho-beta-D-ribosyl)imidazole-4-carboxamide + fumarate [RHEA:23920]
